Pathway: IgSF CAM signaling - Phalaenopsis equestris
KEGG pathway peq04517
Organism: Phalaenopsis equestris (Eukaryotes > Plants > Monocots > Orchid family)
Derived from the reference map by orthology, which does not show that the pathway is active here.

Genes:
- 110023784: tubulin alpha-3 chain-like [K07374]
- 110027895: tubulin alpha-3 chain [K07374]
- 110039359: tubulin alpha chain [K07374]
- 110020702: tubulin beta chain-like [K07375]
- 110022085: tubulin beta-1 chain [K07375]
- 110022443: tubulin beta-4 chain [K07375]
- 110028687: tubulin beta chain-like [K07375]
- 110028773: tubulin beta chain [K07375]
- 110027188: dynein light chain 1, cytoplasmic-like [K10418]
- 110033485: dynein light chain 1, cytoplasmic-like [K10418]
- 110020550: rac-like GTP-binding protein 2 [K04392]
- 110031722: rac-like GTP-binding protein 3 [K04392]
- 110032061: rac-like GTP-binding protein 5 [K04392]
- 110032531: rac-like GTP-binding protein 5 [K04392]
- 110037624: rac-like GTP-binding protein 7 [K04392]
- 110031007: actin-related protein 2 [K17260]
- 110018451: actin-related protein 3 isoform X1 [K18584]
- 110022995: actin-related protein 2/3 complex subunit 1B-like isoform X1 [K05757]
- 110037652: actin-related protein 2/3 complex subunit 2B [K05758]
- 110039342: actin-related protein 2/3 complex subunit 2A [K05758]
- 110027046: actin-related protein 2/3 complex subunit 3 [K05756]
- 110024836: actin-related protein 2/3 complex subunit 4 [K05755]
- 110018961: actin-related protein 2/3 complex subunit 5A-like isoform X1 [K05754]
- 110018962: actin-related protein 2/3 complex subunit 5A-like isoform X1 [K05754]
- 110037673: actin-related protein 2/3 complex subunit 5A-like isoform X1 [K05754]
- 110034910: mitogen-activated protein kinase homolog MMK2 [K04371; EC 2.7.11.24]
- 110031572: 3-phosphoinositide-dependent protein kinase 2-like isoform X1 [K06276; EC 2.7.11.1]
- 110035671: 3-phosphoinositide-dependent protein kinase 1-like [K06276; EC 2.7.11.1]
- 110027649: afadin- and alpha-actinin-binding protein [K06085]
- 110024088: mitogen-activated protein kinase kinase 6-like isoform X1 [K04368; EC 2.7.12.2]
- 110039158: mitogen-activated protein kinase kinase 6 isoform X1 [K04368; EC 2.7.12.2]
